Pathway: Ribosome - Candidatus Phytoplasma rubi
KEGG pathway prub03010
Organism: Candidatus Phytoplasma rubi (Prokaryotes > Bacteria > Mycoplasmatota > Phytoplasma)
Projected from a reference pathway through KEGG orthologs, so not all of it need apply to this organism.
Class: Genetic Information Processing > Translation

## Genes
RS022_02570: 16S ribosomal RNA [K01977]
RS022_07970: 16S ribosomal RNA [K01977]
RS022_02590: 23S ribosomal RNA [K01980]
RS022_07950: 23S ribosomal RNA [K01980]
RS022_02600: 5S ribosomal RNA [K01985]
RS022_07940: 5S ribosomal RNA [K01985]
RS022_02800: SSU ribosomal protein S2p [K02967]
RS022_07080: SSU ribosomal protein S3p (S3e) [K02982]
RS022_06320: SSU ribosomal protein S4p [K02986]
RS022_06970: SSU ribosomal protein S5p (S2e) [K02988]
RS022_00380: 30S ribosomal protein S6 [K02990]
RS022_07420: SSU ribosomal protein S7p (S5e) [K02992]
RS022_07000: SSU ribosomal protein S8p (S15Ae) [K02994]
RS022_07570: SSU ribosomal protein S9p (S16e) [K02996]
RS022_07150: SSU ribosomal protein S10p (S20e) [K02946]
RS022_06890: SSU ribosomal protein S11p (S14e) [K02948]
RS022_07430: SSU ribosomal protein S12p (S23e) [K02950]
RS022_06900: SSU ribosomal protein S13p (S18e) [K02952]
RS022_07010: SSU ribosomal protein S14p (S29e), zinc-independent [K02954]
RS022_02970: 30S ribosomal protein S15 [K02956]
RS022_02430: SSU ribosomal protein S16p [K02959]
RS022_07050: SSU ribosomal protein S17p (S11e) [K02961]
RS022_00400: SSU ribosomal protein S18p [K02963]
RS022_07100: SSU ribosomal protein S19p (S15e) [K02965]
RS022_07270: SSU ribosomal protein S20p [K02968]
RS022_01390: SSU ribosomal protein S21p [K02970]
RS022_07480: LSU ribosomal protein L1p (L10Ae) [K02863]
RS022_07110: LSU ribosomal protein L2p (L8e) [K02886]
RS022_07140: LSU ribosomal protein L3p (L3e) [K02906]
RS022_07130: LSU ribosomal protein L4p (L1e) [K02926]
RS022_07020: LSU ribosomal protein L5p (L11e) [K02931]
RS022_06990: LSU ribosomal protein L6p (L9e) [K02933]
RS022_07470: 50S ribosomal protein L10 [K02864]
RS022_07490: LSU ribosomal protein L11p (L12e) [K02867]
RS022_07460: LSU ribosomal protein L7/L12 (P1/P2) [K02935]
RS022_07580: LSU ribosomal protein L13p (L13Ae) [K02871]
RS022_07040: LSU ribosomal protein L14p (L23e) [K02874]
RS022_06950: LSU ribosomal protein L15p (L27Ae) [K02876]
RS022_07070: LSU ribosomal protein L16p (L10e) [K02878]
RS022_06870: LSU ribosomal protein L17p [K02879]
RS022_06980: LSU ribosomal protein L18p (L5e) [K02881]
RS022_02450: LSU ribosomal protein L19p [K02884]
RS022_08500: LSU ribosomal protein L20p [K02887]
RS022_05540: LSU ribosomal protein L21p [K02888]
RS022_07090: LSU ribosomal protein L22p (L17e) [K02890]
RS022_07120: LSU ribosomal protein L23p (L23Ae) [K02892]
RS022_07030: LSU ribosomal protein L24p (L26e) [K02895]
RS022_05560: LSU ribosomal protein L27p [K02899]
RS022_02850: LSU ribosomal protein L28p [K02902]
RS022_07060: hypothetical protein [K02904]
RS022_06960: LSU ribosomal protein L30p (L7e) [K02907]
RS022_09240: LSU ribosomal protein L31p [K02909]
RS022_01310: hypothetical protein [K02911]
RS022_03060: LSU ribosomal protein L33p [K02913]
RS022_07520: 50S ribosomal protein L33 [K02913]
RS022_08540: LSU ribosomal protein L34p [K02914]
RS022_08490: LSU ribosomal protein L35p [K02916]
RS022_06910: LSU ribosomal protein L36p [K02919]
